Pathway: Protein processing in endoplasmic reticulum - Pongo pygmaeus (Bornean orangutan)
KEGG pathway ppyg04141
Organism: Pongo pygmaeus (Bornean orangutan) (Eukaryotes > Animals > Mammals > Primates)
The steps and any description are KEGG's general ones. This genome's genes are matched to them by orthology.
Class: Genetic Information Processing > Folding, sorting and degradation

[Interactions and regulation (reference wiring, genes placed by orthology)]
- SEC13/SEC31B/SEC31A binds SEC23A group (SEC23A, SEC23B, SEC24D, SEC24B, SEC24A, SEC24C) and SAR1A/SAR1B.
- PREB activates SAR1A/SAR1B.
- ERO1A/ERO1B activates P4HB group (P4HB, PDIA4, PDIA6, ERP29, TXNDC5, 129021887 [ERP29]).
- BCAP31 binds the complex of SSR1/SSR2/SSR4 + SEC61A2 group (SEC61A2, SEC61A1, SEC61B, SEC61G).
- SVIP/129034974 [SVIP] inhibits UBXN1 group (UBXN1, UBXN4, UBXN2A, UBXN6, UBXN8, NSFL1C) and NPLOC4.
- SVIP/129034974 [SVIP] binds VCP.
- UBXN1 group binds VCP.
- NPLOC4 binds VCP and UFD1/129019008 [UFD1].
- EIF2AK3 phosphorylates EIF2S1.
- EIF2AK3 activates NFE2L2.
- EIF2S1 activates ATF4/129014315 [ATF4].
- ATF4/129014315 [ATF4] activates DDIT3 and PPP1R15A.
- PPP1R15A inhibits EIF2S1 by dephosphorylation.
- DDIT3 inhibits BCL2.
- NFE2L2 activates DDIT3.
- WFS1 inhibits ATF6/ATF6B.
- ATF6/ATF6B activates DDIT3.
- ERN1 activates TRAF2 and XBP1.
- TRAF2 activates MAP3K5.
- MAP3K5 activates MAP2K7.
- MAP2K7 activates MAPK10/MAPK9/MAPK8.
- XBP1 activates DDIT3.
- BCL2 inhibits BAX/BAK1/129011548 [BAK].
- BAX/BAK1/129011548 [BAK] activates CAPN1/CAPN2.
- CAPN1/CAPN2 activates 129007261 [CASP12]/129008735 [CASP12].

[Genes]
- OST4 (129030620): dolichyl-diphosphooligosaccharide---protein glycosyltransferase subunit 4 [K00730]
- 129044389: dolichyl-diphosphooligosaccharide---protein glycosyltransferase subunit 4 [K00730]
- MOGS (129030652): (RefSeq) mannosyl-oligosaccharide glucosidase [K01228; EC 3.2.1.106]
- MAN1A2 (129031656): (RefSeq) mannosyl-oligosaccharide 1,2-alpha-mannosidase IB [K01230; EC 3.2.1.113]
- MAN1A1 (129037948): (RefSeq) mannosyl-oligosaccharide 1,2-alpha-mannosidase IA isoform X1 [K01230; EC 3.2.1.113]
- MAN1C1 (129043134): (RefSeq) mannosyl-oligosaccharide 1,2-alpha-mannosidase IC isoform X1 [K01230; EC 3.2.1.113]
- CAPN1 (129008054): (RefSeq) calpain-1 catalytic subunit [K01367; EC 3.4.22.52]
- NGLY1 (129033902): (RefSeq) peptide-N(4)-(N-acetyl-beta-glucosaminyl)asparagine amidase isoform X1 [K01456; EC 3.5.1.52]
- BAX (129020237): (RefSeq) apoptosis regulator BAX isoform X2 [K02159]
- BCL2 (129018687): (RefSeq) apoptosis regulator Bcl-2 [K02161]
- 129010232: S-phase kinase-associated protein 1 [K03094]
- SKP1 (129036889): S-phase kinase-associated protein 1 [K03094]
- 129041456: S-phase kinase-associated protein 1 [K03094]
- 129041457: S-phase kinase-associated protein 1 [K03094]
- TRAF2 (129044456): (RefSeq) TNF receptor-associated factor 2 isoform X1 [K03173; EC 2.3.2.27]
- EIF2S1 (129012690): translation initiation factor 2 subunit 1 [K03237]
- HSPA8 (129007342): (RefSeq) heat shock cognate 71 kDa protein [K03283]
- HSPA6 (129036138): (RefSeq) heat shock 70 kDa protein 6 [K03283]
- HSPA1L (129038954): (RefSeq) heat shock 70 kDa protein 1-like [K03283]
- HSPA1A (129038955): (RefSeq) heat shock 70 kDa protein 1A [K03283]
- HSPA1B (129038956): (RefSeq) heat shock 70 kDa protein 1B [K03283]
- 129040698: LOW QUALITY PROTEIN: heat shock cognate 71 kDa protein-like [K03283]
- CUL1 (129040907): cullin 1 [K03347]
- CAPN2 (129014371): (RefSeq) calpain-2 catalytic subunit isoform X1 [K03853; EC 3.4.22.53]
- RBX1 (129023107): (RefSeq) E3 ubiquitin-protein ligase RBX1 isoform X1 [K03868; EC 2.3.2.32]
- HSP90AA1 (129012591): (RefSeq) heat shock protein HSP 90-alpha [K04079]
- 129034791: LOW QUALITY PROTEIN: heat shock protein HSP 90-beta-like [K04079]
- HSP90AB1 (129037889): (RefSeq) heat shock protein HSP 90-beta [K04079]
- 129014315: cyclic AMP-dependent transcription factor ATF-4 [K04374]
- ATF4 (129023445): cyclic AMP-dependent transcription factor ATF-4 [K04374]
- MAP3K5 (129038517): (RefSeq) mitogen-activated protein kinase kinase kinase 5 [K04426; EC 2.7.11.25]
- MAP2K7 (129019845): (RefSeq) dual specificity mitogen-activated protein kinase kinase 7 isoform X1 [K04431; EC 2.7.12.2]
- MAPK10 (129035125): (RefSeq) mitogen-activated protein kinase 10 isoform X1 [K04440; EC 2.7.11.24]
- MAPK9 (129036749): (RefSeq) mitogen-activated protein kinase 9 isoform X1 [K04440; EC 2.7.11.24]
- MAPK8 (129045142): (RefSeq) mitogen-activated protein kinase 8 isoform X1 [K04440; EC 2.7.11.24]
- DDIT3 (129010950): DNA damage-inducible transcript 3 [K04452]
- UBQLN3 (129008856): ubiquilin [K04523]
- UBQLN2 (129024958): ubiquilin [K04523]
- UBQLN4 (129044039): ubiquilin [K04523]
- UBQLN1 (129044078): ubiquilin [K04523]
- UBE2J2 (129010872): (RefSeq) ubiquitin-conjugating enzyme E2 J2 isoform X1 [K04554; EC 2.3.2.23]
- UBE2G2 (129022404): (RefSeq) ubiquitin-conjugating enzyme E2 G2 isoform X1 [K04555; EC 2.3.2.23]
- PRKN (129037998): (RefSeq) E3 ubiquitin-protein ligase parkin isoform X1 [K04556; EC 2.3.2.31]
- SSR4 (129024320): translocon-associated protein subunit delta [K04571]
- 129007261: caspase-12 isoform X1 [K04741; EC 3.4.22.-]
- 129008735: LOW QUALITY PROTEIN: inactive caspase-12-like [K04741; EC 3.4.22.-]
- GANAB (129008217): (RefSeq) neutral alpha-glucosidase AB isoform X1 [K05546; EC 3.2.1.207]
- NFE2L2 (129031529): nuclear factor erythroid 2-related factor 2 [K05638]
- 129021719: ubiquitin-conjugating enzyme E2 D3-like [K06689; EC 2.3.2.23]
- 129023817: putative ubiquitin-conjugating enzyme E2 D2-like protein [K06689; EC 2.3.2.23]
- UBE2D3 (129035279): (RefSeq) ubiquitin-conjugating enzyme E2 D3 isoform X1 [K06689; EC 2.3.2.23]
- UBE2D2 (129037062): (RefSeq) ubiquitin-conjugating enzyme E2 D2 [K06689; EC 2.3.2.23]
- UBE2D4 (129040246): (RefSeq) ubiquitin-conjugating enzyme E2 D4 isoform X2 [K06689; EC 2.3.2.23]
- UBE2D1 (129045233): (RefSeq) ubiquitin-conjugating enzyme E2 D1 [K06689; EC 2.3.2.23]
- STT3A (129007120): (RefSeq) dolichyl-diphosphooligosaccharide--protein glycosyltransferase subunit STT3A isoform X1 [K07151; EC 2.4.99.18]
- STT3B (129032385): (RefSeq) dolichyl-diphosphooligosaccharide--protein glycosyltransferase subunit STT3B isoform X1 [K07151; EC 2.4.99.18]
- SEC61G (129041273): protein transport protein SEC61 subunit gamma and related proteins [K07342]
- MBTPS2 (129024843): transcription factor YY2 isoform X1 [K07765; EC 3.4.24.85]
- SAR1A (129006816): GTP-binding protein SAR1 [K07953; EC 3.6.5.-]
- SAR1B (129037143): GTP-binding protein SAR1 [K07953; EC 3.6.5.-]
- CANX (129037366): (RefSeq) calnexin isoform X2 [K08054]
- PDIA3 (129014642): (RefSeq) protein disulfide-isomerase A3 [K08056; EC 5.3.4.1]
- CALR (129020180): (RefSeq) calreticulin [K08057]
- PRKCSH (129020112): (RefSeq) glucosidase 2 subunit beta isoform X1 [K08288]
- MBTPS1 (129015051): (RefSeq) membrane-bound transcription factor site-1 protease isoform X1 [K08653; EC 3.4.21.112]
- ERN1 (129017961): (RefSeq) serine/threonine-protein kinase/endoribonuclease IRE1 [K08852; EC 2.7.11.1, 3.1.26.-]
- EIF2AK3 (129025041): (RefSeq) eukaryotic translation initiation factor 2-alpha kinase 3 isoform X1 [K08860; EC 2.7.11.1]
- XBP1 (129022765): X box-binding protein 1 [K09027]
- ATF6B (129039437): cyclic AMP-dependent transcription factor ATF-6 beta [K09049]
- ATF6 (129032375): cyclic AMP-dependent transcription factor ATF-6 alpha [K09054]
- SEC61B (129043778): protein transport protein SEC61 subunit beta [K09481]
- HSPH1 (129011256): heat shock protein 110kDa [K09485]
- HSPA4L (129035042): heat shock protein 110kDa [K09485]
- HYOU1 (129009024): hypoxia up-regulated 1 [K09486]
- HSP90B1 (129010214): heat shock protein 90kDa beta [K09487]
- 129043152: heat shock protein 90kDa beta [K09487]
- 129044022: LOW QUALITY PROTEIN: endoplasmic reticulum chaperone BiP-like [K09490; EC 5.6.1.10]
- HSPA5 (129044388): (RefSeq) endoplasmic reticulum chaperone BiP [K09490; EC 5.6.1.10]
- 129035126: DnaJ homolog subfamily A member 1 [K09502]
- DNAJA1 (129044704): DnaJ homolog subfamily A member 1 [K09502]
- DNAJA2 (129015255): DnaJ homolog subfamily A member 2 [K09503]
- DNAJB1 (129019370): DnaJ homolog subfamily B member 1 [K09507]
- DNAJB2 (129031838): DnaJ homolog subfamily B member 2 [K09508]
- DNAJB11 (129033251): DnaJ homolog subfamily B member 11 [K09517]
- DNAJB12 (129045199): DnaJ homolog subfamily B member 12 [K09518]
- DNAJC1 (129006850): DnaJ homolog subfamily C member 1 [K09521]
- DNAJC3 (129011959): DnaJ homolog subfamily C member 3 [K09523]
- DNAJC5 (129021397): DnaJ homolog subfamily C member 5 [K09525]
- DNAJC5G (129030616): DnaJ homolog subfamily C member 5 [K09525]
- DNAJC5B (129041991): DnaJ homolog subfamily C member 5 [K09525]
- DNAJC10 (129032027): DnaJ homolog subfamily C member 10 [K09530; EC 1.8.4.-]
- SEC63 (129037819): translocation protein SEC63 [K09540]
- CRYAA (129022452): crystallin, alpha A [K09541]
- CRYAB (129008250): crystallin, alpha B [K09542]
- BAG1 (129044698): BCL2-associated athanogene 1 [K09555]
- BAG2 (129038915): BCL2-associated athanogene 2 [K09556]
- STUB1 (129016197): (RefSeq) E3 ubiquitin-protein ligase CHIP isoform X1 [K09561; EC 2.3.2.27]
- HSPBP1 (129020054): hsp70-interacting protein [K09562]
- P4HB (129017111): (RefSeq) protein disulfide-isomerase isoform X2 [K09580; EC 5.3.4.1]
- PDIA4 (129040910): (RefSeq) protein disulfide-isomerase A4 isoform X1 [K09582; EC 5.3.4.1]
- PDIA6 (129030684): (RefSeq) protein disulfide-isomerase A6 [K09584; EC 5.3.4.1]
- 129021887: endoplasmic reticulum protein 29 [K09586]
- ERP29 (134737644): endoplasmic reticulum protein 29 [K09586]
- LMAN1 (129018863): (RefSeq) protein ERGIC-53 [K10080]
- LMAN1L (129014736): (RefSeq) LOW QUALITY PROTEIN: protein ERGIC-53-like [K10081]
- LMAN2 (129036319): (RefSeq) vesicular integral-membrane protein VIP36 isoform X1 [K10082]
- EDEM1 (129033427): (RefSeq) ER degradation-enhancing alpha-mannosidase-like protein 1 [K10084]
- EDEM2 (129021419): (RefSeq) ER degradation-enhancing alpha-mannosidase-like protein 2 [K10085]
- EDEM3 (129030167): (RefSeq) ER degradation-enhancing alpha-mannosidase-like protein 3 isoform X1 [K10086]
- OS9 (129009435): (RefSeq) protein OS-9 isoform X1 [K10088]
- FBXO2 (129007821): (RefSeq) F-box only protein 2 isoform X1 [K10099]
- FBXO6 (129007836): (RefSeq) F-box only protein 6 [K10100]
- UBE2G1 (129018103): (RefSeq) ubiquitin-conjugating enzyme E2 G1 [K10575; EC 2.3.2.23]
- UBE2J1 (129038316): (RefSeq) ubiquitin-conjugating enzyme E2 J1 [K10578; EC 2.3.2.23]
- UBE4B (129008183): (RefSeq) ubiquitin conjugation factor E4 B isoform X8 [K10597; EC 2.3.2.27]
- SYVN1 (129007127): (RefSeq) E3 ubiquitin-protein ligase synoviolin isoform X1 [K10601; EC 2.3.2.27]
- AMFR (129016164): (RefSeq) E3 ubiquitin-protein ligase AMFR isoform X1 [K10636; EC 2.3.2.36]
- MARCHF6 (129037532): (RefSeq) E3 ubiquitin-protein ligase MARCHF6 [K10661; EC 2.3.2.27]
- RNF185 (129023548): (RefSeq) E3 ubiquitin-protein ligase RNF185 [K10666; EC 2.3.2.27]
- RNF5 (129039450): (RefSeq) E3 ubiquitin-protein ligase RNF5 isoform X2 [K10666; EC 2.3.2.27]
- RAD23A (129020182): (RefSeq) UV excision repair protein RAD23 homolog A isoform X1 [K10839]
- RAD23B (129043920): (RefSeq) UV excision repair protein RAD23 homolog B isoform X1 [K10839]
- ERO1A (129012676): ERO1-like protein alpha [K10950; EC 1.8.4.-]
- SEC61A2 (129006408): protein transport protein SEC61 subunit alpha [K10956]
- SEC61A1 (129033494): protein transport protein SEC61 subunit alpha [K10956]
- ERO1B (129032441): ERO1-like protein beta [K10976; EC 1.8.4.-]
- DERL1 (129041972): Derlin-1 [K11519]
- UGGT2 (129011960): UDP-glucose:glycoprotein glucosyltransferase [K11718; EC 2.4.1.-]
- UGGT1 (129031172): UDP-glucose:glycoprotein glucosyltransferase [K11718; EC 2.4.1.-]
- ATXN3 (129012733): (RefSeq) ataxin-3 isoform X2 [K11863; EC 3.4.22.-]
- ATXN3L (129025191): (RefSeq) ataxin-3-like protein [K11863; EC 3.4.22.-]
- SEC62 (129034194): translocation protein SEC62 [K12275]
- RPN1 (129033501): dolichyl-diphosphooligosaccharide---protein glycosyltransferase subunit 1 (ribophorin I) [K12666]
- RPN2 (129021835): dolichyl-diphosphooligosaccharide---protein glycosyltransferase subunit 2 (ribophorin II) [K12667]
- DAD1 (129012784): dolichyl-diphosphooligosaccharide---protein glycosyltransferase subunit DAD1/OST2 [K12668]
- DDOST (129044873): dolichyl-diphosphooligosaccharide---protein glycosyltransferase subunit DDOST/WBP1 [K12670]
- SSR1 (129039211): translocon-associated protein subunit alpha [K13249]
- SSR2 (129044052): translocon-associated protein subunit beta [K13250]
- VCP (129044646): transitional endoplasmic reticulum ATPase [K13525]
- YOD1 (129031228): (RefSeq) ubiquitin thioesterase OTU1 isoform X1 [K13719; EC 3.1.2.-]
- TXNDC5 (129038180): (RefSeq) thioredoxin domain-containing protein 5 [K13984; EC 5.3.4.1]
- DERL2 (129018151): Derlin-2/3 [K13989]
- DERL3 (129022976): Derlin-2/3 [K13989]
- CKAP4 (129010326): cytoskeleton-associated protein 4 [K13999]
- RRBP1 (129021334): ribosome-binding protein 1 [K14000]
- SIL1 (129037049): nucleotide exchange factor SIL1 [K14001]
- PREB (129030602): prolactin regulatory element-binding protein [K14003]
- SEC13 (129033205): protein SEC13 homolog isoform X1 [K14004]
- SEC31B (129006427): protein transport protein SEC31 [K14005]
- SEC31A (129035656): protein transport protein SEC31 [K14005]
- SEC23A (129013087): protein transport protein SEC23 [K14006]
- SEC23B (129022049): protein transport protein SEC23 [K14006]
- SEC24D (129035735): protein transport protein SEC24 [K14007]
- SEC24B (129035746): protein transport protein SEC24 [K14007]
- SEC24A (129037145): protein transport protein SEC24 [K14007]
- SEC24C (129045187): protein transport protein SEC24 [K14007]
- ERLEC1 (129030630): endoplasmic reticulum lectin 1 [K14008]
- BCAP31 (129023950): B-cell receptor-associated protein 31 [K14009]
- TRAM1L1 (129035737): translocating chain-associated membrane protein 1 [K14010]
- TRAM1 (129042313): translocating chain-associated membrane protein 1 [K14010]
- UBXN6 (129021032): UBX domain-containing protein 6 [K14011]
- NSFL1C (129021805): UBX domain-containing protein 1 [K14012]
- SVIP (129007355): small VCP/p97-interacting protein [K14014]
- 129034974: small VCP/p97-interacting protein [K14014]
- NPLOC4 (129017790): nuclear protein localization protein 4 [K14015]
- 129019008: ubiquitin fusion degradation protein 1 [K14016]
- UFD1 (129022913): ubiquitin fusion degradation protein 1 [K14016]
- PLAA (129044354): phospholipase A-2-activating protein [K14018]
- PPP1R15A (129021137): (RefSeq) protein phosphatase 1 regulatory subunit 15A [K14019]
- WFS1 (129034917): wolfamin [K14020]
- 129011548: bcl-2 homologous antagonist/killer-like [K14021]
- BAK1 (129037905): (RefSeq) bcl-2 homologous antagonist/killer isoform X1 [K14021]
- SELENOS (129013762): selenoprotein S [K14025]
- SEL1L (129012628): SEL1 protein [K14026]
- SEL1L2 (129022072): SEL1 protein [K14026]
- HERPUD1 (129015270): homocysteine-responsive endoplasmic reticulum-resident ubiquitin-like domain member 1 protein [K14027]
- MAGT1 (129024696): (RefSeq) magnesium transporter protein 1 isoform X1 [K19478]
- 129040994: magnesium transporter protein 1-like [K19478]
- TUSC3 (129042204): (RefSeq) tumor suppressor candidate 3 isoform X1 [K19478]
- MAN1B1 (129044749): (RefSeq) endoplasmic reticulum mannosyl-oligosaccharide 1,2-alpha-mannosidase [K23741; EC 3.2.1.209]
- UBXN1 (129008135): UBX domain-containing protein 1/4 [K24348]
- UBXN4 (129031449): UBX domain-containing protein 1/4 [K24348]
- UBXN2A (129030813): UBX domain-containing protein 2A [K24349]
- UBXN8 (129042225): UBX domain-containing protein 8 [K24351]
- 129009404: oligosaccharyltransferase complex subunit OSTC [K26501]
- OSTC (129035376): oligosaccharyltransferase complex subunit OSTC [K26501]
- 129035396: oligosaccharyltransferase complex subunit OSTC [K26501]
- 129037921: oligosaccharyltransferase complex subunit OSTC [K26501]
- 129037960: oligosaccharyltransferase complex subunit OSTC [K26501]
- TMEM258 (129007405): transmembrane protein 258 [K26502]
- KRTCAP2 (129018196): dolichyl-diphosphooligosaccharide--protein glycosyltransferase subunit KCP2 [K28202]
